Glycolysis in Arcicella rosea

Class: Carbohydrate degradation. Proteins placed by automatic annotation (unreviewed entries).

Sub-pathway: D-glyceraldehyde 3-phosphate and glycerone phosphate from D-glucose
Step 2 of 4: glucose-6-phosphate isomerase (EC 5.3.1.9). Genes: pgi (HNP25_001114, A0A841EGH7)
  alpha-D-glucose 6-phosphate = beta-D-fructose 6-phosphate [RHEA:11816]
Step 3 of 4: 6-phosphofructokinase (EC 2.7.1.11). Genes: pfkA (HNP25_001124, A0A841EGI5), pfkA (HNP25_003056, A0A841ETL2)
  beta-D-fructose 6-phosphate + ATP = beta-D-fructose 1,6-bisphosphate + ADP + H(+) [RHEA:16109]
Step 4 of 4: fructose-bisphosphate aldolase (EC 4.1.2.13). Genes: HNP25_001902 (A0A841EPD7)
  beta-D-fructose 1,6-bisphosphate = D-glyceraldehyde 3-phosphate + dihydroxyacetone phosphate [RHEA:14729]

Sub-pathway: D-glyceraldehyde 3-phosphate from glycerone phosphate
Step 1 of 1: triose-phosphate isomerase (EC 5.3.1.1). Genes: tpiA (HNP25_004438, A0A841ETP5)
  D-glyceraldehyde 3-phosphate = dihydroxyacetone phosphate [RHEA:18585]

Sub-pathway: pyruvate from D-glyceraldehyde 3-phosphate
Step 2 of 5: phosphoglycerate kinase (EC 2.7.2.3). Genes: pgk (HNP25_004014, A0A841EYD5)
  (2R)-3-phosphoglycerate + ATP = (2R)-3-phospho-glyceroyl phosphate + ADP [RHEA:14801]
Step 3 of 5: phosphoglycerate mutase (2,3-diphosphoglycerate-dependent) (EC 5.4.2.11); phosphoglycerate mutase (2,3-diphosphoglycerate-independent) (EC 5.4.2.12). Genes: gpmI (HNP25_000171, A0A841EE93), gpmA (HNP25_003055, A0A841EL95)
  (2R)-2-phosphoglycerate = (2R)-3-phosphoglycerate [RHEA:15901]
Step 4 of 5: phosphopyruvate hydratase (EC 4.2.1.11). Genes: eno (HNP25_000167, A0A841EL73)
  (2R)-2-phosphoglycerate = phosphoenolpyruvate + H2O [RHEA:10164]
Step 5 of 5: pyruvate kinase (EC 2.7.1.40). Genes: HNP25_000462 (A0A841EEY5)
  pyruvate + ATP = phosphoenolpyruvate + ADP + H(+) [RHEA:18157]
